# Olr1869
Organism: Rattus norvegicus (translated from human by orthology)
Evidence: text mining, prediction, high-throughput screens or automatic expansion of pathway diagrams; not curated as such by hand
Identifier: Q6ZM99

Text-mined or predicted regulation:
- Transcription factors without a cited paper, each regulates transcription of Olr1869: Egr1 [PAZAR, DoRothEA confidence D]